A KEGG organism pathway
Organism: Streptomyces pactum (Prokaryotes > Bacteria > Actinomycetota > Streptomyces)
The steps and any description are KEGG's general ones. This genome's genes are matched to them by orthology.

## Interactions and regulation (reference wiring, genes placed by orthology)
B1H29_17980 [penP] inhibits beta-Lactam antibiotics.
beta-Lactam antibiotics inhibits B1H29_13345 [mrcA], B1H29_24450 [mrdA] and B1H29_26910 [ftsI].
beta-Lactam antibiotics indirectly activates B1H29_12990 [oppA] group (B1H29_12990 [oppA], B1H29_12985 [oppB], B1H29_12980 [oppC], B1H29_12975 [oppD], B1H29_12970 [oppF]).
beta-Lactam antibiotics activates B1H29_15525 [blaR1]/B1H29_32435 [blaR1].
B1H29_12990 [oppA] group indirectly activates B1H29_12375 [nagZ]/B1H29_23675 [nagZ].

## Genes
B1H29_12375: sugar hydrolase [K01207; EC 3.2.1.52]
B1H29_23675: beta-N-acetylhexosaminidase [K01207; EC 3.2.1.52]
B1H29_12990: peptide ABC transporter substrate-binding protein [K15580]
B1H29_12985: ABC transporter permease [K15581]
B1H29_12980: peptide ABC transporter permease [K15582]
B1H29_12975: ABC transporter ATP-binding protein [K15583]
B1H29_12970: ABC transporter ATP-binding protein [K10823]
B1H29_15525: hypothetical protein [K02172]
B1H29_32435: hypothetical protein [K02172]
B1H29_17980: serine hydrolase [K17836; EC 3.5.2.6]
B1H29_13345: penicillin-binding protein [K05366; EC 2.4.99.28, 3.4.16.4]
B1H29_24450: penicillin-binding protein 2 [K05515; EC 3.4.16.4]
B1H29_26910: cell division protein [K03587; EC 3.4.16.4]

Name of this pathway: beta-Lactam resistance - Streptomyces pactum
KEGG pathway spac01501
Class: Human Diseases > Drug resistance: antimicrobial
